Glycerophospholipid metabolism in Haloarchaeobius iranensis

Class: Membrane lipid metabolism. Proteins placed by automatic annotation (unreviewed entries).

Member: geranylgeranylglycerol-phosphate geranylgeranyltransferase (EC 2.5.1.42). Genes: SAMN05192554_108176 (A0A1G9WQ14)
  sn-3-O-(geranylgeranyl)glycerol 1-phosphate + (2E,6E,10E)-geranylgeranyl diphosphate = 2,3-bis-O-(geranylgeranyl)-sn-glycerol 1-phosphate + diphosphate [RHEA:18109]
Member: sn-glycerol-1-phosphate dehydrogenase (EC 1.1.1.261). Genes: egsA (SAMN05192554_105185, A0A1G9V4L3)
  sn-glycerol 1-phosphate + NADP(+) = dihydroxyacetone phosphate + NADPH + H(+) [RHEA:21416]
  sn-glycerol 1-phosphate + NAD(+) = dihydroxyacetone phosphate + NADH + H(+) [RHEA:21412]
Member: phosphoglycerol geranylgeranyltransferase (EC 2.5.1.41). Genes: SAMN05192554_10258 (A0A1G9SZX5)
  sn-glycerol 1-phosphate + (2E,6E,10E)-geranylgeranyl diphosphate = sn-3-O-(geranylgeranyl)glycerol 1-phosphate + diphosphate [RHEA:23404]
Member: CDP-2,3-bis-(O-geranylgeranyl)-sn-glycerol synthase (EC 2.7.7.67). Genes: carS (SAMN05192554_11328, A0A1G9Y698)
  2,3-bis-O-(geranylgeranyl)-sn-glycerol 1-phosphate + CTP + H(+) = CDP-2,3-bis-O-(geranylgeranyl)-sn-glycerol + diphosphate [RHEA:25690]
